1,4-dihydroxy-2-naphthoate biosynthesis in Aequorivita antarctica

Class: Quinol/quinone metabolism. Proteins placed by automatic annotation (unreviewed entries).

Sub-pathway: 1,4-dihydroxy-2-naphthoate from chorismate
Step 2 of 7: 2-succinyl-5-enolpyruvyl-6-hydroxy-3-cyclohexene-1-carboxylic-acid synthase (EC 2.2.1.9). Genes: menD (ESU54_02765, A0A5C6Z3M7)
  isochorismate + 2-oxoglutarate + H(+) = 5-enolpyruvoyl-6-hydroxy-2-succinyl-cyclohex-3-ene-1-carboxylate + CO2 [RHEA:25593]
Step 6 of 7: 1,4-dihydroxy-2-naphthoyl-CoA synthase (EC 4.1.3.36). Genes: menB (ESU54_02790, A0A5C6Z266)
  2-succinylbenzoyl-CoA + H(+) = 1,4-dihydroxy-2-naphthoyl-CoA + H2O [RHEA:26562]
